Clusters of the STRING functional association network
Organism: Oryza sativa Japonica Group
Each line gives the genes, then the name.

A0A0P0W6Q8, A0A0P0WXP6, A0A0P0XQB6, A0A0P0YA84, B9GCS6_ORYSJ, B9GD78_ORYSJ, C7J118_ORYSJ, Q0DAE7_ORYSJ, Q0JC71_ORYSJ, Q2QWZ9_ORYSJ, Q67V45_ORYSJ, Q6AUH9_ORYSJ, Q6EPP6_ORYSJ, Q6F3B8_ORYSJ, Q6H5Z3_ORYSJ, OJ1134_B10.1, Q6ZI33_ORYSJ, Q7XC02_ORYSJ -> Mixed, incl. Mitochondrial mRNA processing, and Response to methyl methanesulfonate
A0A0P0XQB6, A0A0P0YA84, B9GCS6_ORYSJ, B9GD78_ORYSJ, C7J118_ORYSJ, Q0JC71_ORYSJ, Q67V45_ORYSJ, Q6AUH9_ORYSJ, Q6EPP6_ORYSJ, Q6F3B8_ORYSJ, Q6H5Z3_ORYSJ, OJ1134_B10.1, Q7XC02_ORYSJ -> Mixed, incl. Domain X, and Response to methyl methanesulfonate
A0A0P0XQB6, B9GD78_ORYSJ, Q67V45_ORYSJ, Q6EPP6_ORYSJ, Q6H5Z3_ORYSJ, Q7XC02_ORYSJ -> Mixed, incl. Domain X, and Response to methyl methanesulfonate
A0A0P0V7V7, A0A0P0Y2Z2, CPK19, Q65XC8_ORYSJ, CPK6, CPK21 -> NAD(P)H oxidase H2O2-forming activity, and Calcium-dependent protein kinase activity
A0A0P0VH79, A0A0P0W2S8, A0A0P0X7D0, A0A0P0XE45, A0A0P0XIX9, A0A0P0Y329, A0A0P0YCR1, B7EKF2_ORYSJ, B9FA44_ORYSJ, LFNR1, LIR1, Q0D6K6_ORYSJ, Q0DWG0_ORYSJ, Q0E1Q7_ORYSJ, Q0J0C4_ORYSJ, Q0J9P0_ORYSJ, Q0JB74_ORYSJ, Q0JDT4_ORYSJ, TIC62, Q10P76_ORYSJ, Q10S76_ORYSJ, Q2QSR7_ORYSJ, Q5N7X2_ORYSJ, Q5W6X4_ORYSJ, Q5ZB95_ORYSJ, Q5ZBW3_ORYSJ, Q653Z1_ORYSJ, Q69LC0_ORYSJ, Q69QJ6_ORYSJ, Q69SM9_ORYSJ, SPP, U603_ORYSJ, Q6H725_ORYSJ, Q6K5H8_ORYSJ, PSA2, Q6YW78_ORYSJ, Q6YXS1_ORYSJ, Q6Z1P2_ORYSJ, Q6Z703_ORYSJ, Q6Z728_ORYSJ, LFNR2, Q6ZGM0_ORYSJ, Q6ZI79_ORYSJ, Q7XHR0_ORYSJ, Q851H6_ORYSJ, Q8GTK8_ORYSJ, Q8LNF2_ORYSJ, Q8LR94_ORYSJ, P0460E08.25 -> Mixed, incl. Chloroplast thylakoid membrane protein complex, and Plastid thylakoid lumen
A0A0P0VH79, A0A0P0W2S8, A0A0P0X7D0, A0A0P0XE45, A0A0P0XIX9, A0A0P0Y329, B7EKF2_ORYSJ, LFNR1, LIR1, Q0D6K6_ORYSJ, Q0DWG0_ORYSJ, Q0E1Q7_ORYSJ, Q0J0C4_ORYSJ, Q0J9P0_ORYSJ, Q0JB74_ORYSJ, Q0JDT4_ORYSJ, TIC62, Q2QSR7_ORYSJ, Q5N7X2_ORYSJ, Q5ZB95_ORYSJ, Q69LC0_ORYSJ, U603_ORYSJ, Q6YXS1_ORYSJ, Q6Z1P2_ORYSJ, Q6Z728_ORYSJ, LFNR2, Q851H6_ORYSJ, Q8GTK8_ORYSJ, Q8LR94_ORYSJ, P0460E08.25 -> Mixed, incl. Chloroplast thylakoid membrane protein complex, and PAP_fibrillin
A0A0P0VH79, A0A0P0XE45, A0A0P0XIX9, LFNR1, LIR1, Q0D6K6_ORYSJ, Q0E1Q7_ORYSJ, Q0J0C4_ORYSJ, TIC62, Q2QSR7_ORYSJ, Q5N7X2_ORYSJ, Q69LC0_ORYSJ, U603_ORYSJ, Q6Z1P2_ORYSJ, LFNR2, Q851H6_ORYSJ, Q8GTK8_ORYSJ, P0460E08.25 -> Mixed, incl. Chloroplast thylakoid membrane protein complex, and Stromule
A0A0P0VH79, A0A0P0XE45, A0A0P0XIX9, LFNR1, LIR1, Q0E1Q7_ORYSJ, TIC62, Q2QSR7_ORYSJ, Q5N7X2_ORYSJ, Q69LC0_ORYSJ, Q6Z1P2_ORYSJ, LFNR2, Q8GTK8_ORYSJ -> Chloroplast thylakoid membrane protein complex, and poly(U) RNA binding
A0A0P0VH79, LFNR1, LIR1, TIC62, Q6Z1P2_ORYSJ, LFNR2 -> Chloroplast thylakoid membrane protein complex
Q0E1Q7_ORYSJ, Q2QSR7_ORYSJ, Q5N7X2_ORYSJ, Q69LC0_ORYSJ, Q8GTK8_ORYSJ -> poly(U) RNA binding, and Heteropolysaccharide binding
Q0D6K6_ORYSJ, Q0J0C4_ORYSJ, U603_ORYSJ, Q851H6_ORYSJ, P0460E08.25 -> Mixed, incl. CAAD domains of cyanobacterial aminoacyl-tRNA synthetase, and PAP_fibrillin
A0A0P0W2S8, A0A0P0X7D0, A0A0P0Y329, B7EKF2_ORYSJ, Q0DWG0_ORYSJ, Q0J9P0_ORYSJ, Q0JB74_ORYSJ, Q0JDT4_ORYSJ, Q5ZB95_ORYSJ, Q6YXS1_ORYSJ, Q6Z728_ORYSJ, Q8LR94_ORYSJ -> Mixed, incl. Cytochrome b6f complex assembly, and PAP_fibrillin
A0A0P0X7D0, A0A0P0Y329, Q0JDT4_ORYSJ, Q6Z728_ORYSJ, Q8LR94_ORYSJ -> Cytochrome b6f complex assembly, and Protein of unknown function DUF4079
A0A0P0W2S8, Q0DWG0_ORYSJ, Q0J9P0_ORYSJ, Q0JB74_ORYSJ, Q5ZB95_ORYSJ -> PAP_fibrillin, and Peptidase M41-like
A0A0P0YCR1, B9FA44_ORYSJ, Q10P76_ORYSJ, Q10S76_ORYSJ, Q5W6X4_ORYSJ, Q5ZBW3_ORYSJ, Q653Z1_ORYSJ, Q69QJ6_ORYSJ, Q69SM9_ORYSJ, SPP, Q6H725_ORYSJ, Q6K5H8_ORYSJ, PSA2, Q6YW78_ORYSJ, Q6Z703_ORYSJ, Q6ZGM0_ORYSJ, Q6ZI79_ORYSJ, Q7XHR0_ORYSJ, Q8LNF2_ORYSJ -> Mixed, incl. Photosystem II assembly, and Heat shock protein DnaJ, cysteine-rich domain superfamily
A0A0P0YCR1, Q10S76_ORYSJ, Q5ZBW3_ORYSJ, Q653Z1_ORYSJ, Q69SM9_ORYSJ, SPP, Q6H725_ORYSJ, Q6K5H8_ORYSJ, Q6YW78_ORYSJ, Q6Z703_ORYSJ, Q6ZGM0_ORYSJ, Q6ZI79_ORYSJ, Q7XHR0_ORYSJ, Q8LNF2_ORYSJ -> Mixed, incl. Photosystem II assembly, and Domain of unknown function DUF1995
Q10S76_ORYSJ, Q653Z1_ORYSJ, Q6H725_ORYSJ, Q6YW78_ORYSJ, Q7XHR0_ORYSJ, Q8LNF2_ORYSJ -> Mixed, incl. Photosynthetic NDH subunit of lumenal location 4/FKBP13-like, and Pentapeptide repeat
B9FA44_ORYSJ, Q10P76_ORYSJ, Q5W6X4_ORYSJ, Q69QJ6_ORYSJ, PSA2 -> Heat shock protein DnaJ, cysteine-rich domain superfamily
AGPEP1, AGPEP2, AGPEP3, OJ1439_F07.3, BURP5, Q10L62_ORYSJ, Q10M06_ORYSJ, Q2RAW9_ORYSJ, LTPL1, BURP1, BURP14, AGP1 -> Proteoglycan, and BURP domain
OJ1439_F07.3, BURP5, Q10L62_ORYSJ, Q10M06_ORYSJ, Q2RAW9_ORYSJ, BURP1, BURP14 -> Mixed, incl. BURP domain, and Caspase domain
A0A0P0V7W2, A0A0P0V7W9, CPK1, CPK29, CCAMK -> NAD(P)H oxidase H2O2-forming activity, and Nodulation
AGPEP1, AGPEP2, AGPEP3, LTPL1, AGP1 -> Proteoglycan
A0A0P0W4Y2, A0A0P0XPW3, A0A0P0XU21, Q0J9Q5_ORYSJ, Q0JBC9_ORYSJ, PUB24, Q10NB2_ORYSJ, Q2QU07_ORYSJ, Q336Q2_ORYSJ, Q5ZCG0_ORYSJ, Q653G1_ORYSJ, Q6ATW5_ORYSJ, Q6H738_ORYSJ, Q6K7E2_ORYSJ, ARF21, Q6Z250_ORYSJ, Q7EZR6_ORYSJ, Q7XF89_ORYSJ, Q7XRW8_ORYSJ -> Mixed, incl. Putative S-adenosyl-L-methionine-dependent methyltransferase, and PUB protein, U-box domain, plant
A0A0P0W4Y2, A0A0P0XPW3, A0A0P0XU21, PUB24, Q10NB2_ORYSJ, Q2QU07_ORYSJ, Q336Q2_ORYSJ, Q653G1_ORYSJ, Q6ATW5_ORYSJ, Q6H738_ORYSJ, ARF21, Q7EZR6_ORYSJ, Q7XF89_ORYSJ, Q7XRW8_ORYSJ -> Mixed, incl. Putative S-adenosyl-L-methionine-dependent methyltransferase, and ADP-ribosylation factor GTPase-activating protein AGD11/12/13
A0A0P0XU21, PUB24, Q2QU07_ORYSJ, Q6ATW5_ORYSJ, ARF21, Q7EZR6_ORYSJ, Q7XF89_ORYSJ -> Mixed, incl. Methyltransferase domain, and BTB/POZ domain
A0A0P0W4Y2, A0A0P0XPW3, Q10NB2_ORYSJ, Q336Q2_ORYSJ, Q7XRW8_ORYSJ -> Galactoside-binding lectin, and Putative S-adenosyl-L-methionine-dependent methyltransferase
Q0J9Q5_ORYSJ, Q0JBC9_ORYSJ, Q5ZCG0_ORYSJ, Q6K7E2_ORYSJ, Q6Z250_ORYSJ -> NPH3 family, and Myb/SANT-like DNA-binding domain
A0A0N7KSX2, A0A0P0WET5, Q0JA43_ORYSJ, Q0JKW0_ORYSJ, Q2QMN4_ORYSJ, Q5SMM9_ORYSJ, Q5SMW7_ORYSJ, Q6AVT3_ORYSJ, Q7G3R5_ORYSJ, EXPA19, Q8S672_ORYSJ, PSK4 -> Mostly uncharacterized, incl. Sulfation, and Plant zinc cluster domain
A0A0N7KSX2, Q0JA43_ORYSJ, Q0JKW0_ORYSJ, Q2QMN4_ORYSJ, Q5SMM9_ORYSJ -> Mixed, incl. Plant zinc cluster domain, and Terpene synthase, N-terminal domain
Q6AVT3_ORYSJ, Q7G3R5_ORYSJ, EXPA19, Q8S672_ORYSJ, PSK4 -> Mixed, incl. Sulfation, and Expansin
A0A0N7KFT2, A0A0N7KTJ8, A0A0P0V3N0, A0A0P0VY76, A0A0P0W0F5, A0A0P0WX20, A0A0P0XYI1, A0A0P0XYU0, A0A0P0XYX6, A0A0P0Y6V0, A0A0P0Y6W1, LPR5, A3BNC1_ORYSJ, Q0J2H4_ORYSJ, Q10QG1_ORYSJ, SCR2, SCR1, Q5NA81_ORYSJ, Q5SMY2_ORYSJ, Q6ES21_ORYSJ, SHR2, Q7XIL6_ORYSJ, SHR1, NAC39, HOX21 -> Mixed, incl. Transcription factor GRAS, and Domain of unknown function DUF3778
A0A0N7KFT2, A0A0N7KTJ8, A0A0P0XYI1, A0A0P0XYU0, A0A0P0XYX6, A0A0P0Y6V0, A0A0P0Y6W1, LPR5, Q10QG1_ORYSJ, SCR2, SCR1, Q5NA81_ORYSJ, Q5SMY2_ORYSJ, SHR2, SHR1, NAC39, HOX21 -> Mixed, incl. Asymmetric cell division, and Transcription factor GRAS
A0A0N7KTJ8, A0A0P0XYU0, A0A0P0XYX6, A0A0P0Y6V0, A0A0P0Y6W1, SCR2, SCR1, Q5NA81_ORYSJ, Q5SMY2_ORYSJ, SHR2, SHR1 -> Asymmetric cell division, and Transcription factor GRAS
SCR2, SCR1, Q5NA81_ORYSJ, Q5SMY2_ORYSJ, SHR2, SHR1 -> Asymmetric cell division, and Protein indeterminate-domain 1-16
A0A0N7KFT2, LPR5, Q10QG1_ORYSJ, NAC39, HOX21 -> Mixed, incl. Protein indeterminate-domain 1-16, and Homeobox-leucine zipper protein, class I, plant
A0A0P0V3N0, A0A0P0VY76, A0A0P0W0F5, A0A0P0WX20, A3BNC1_ORYSJ, Q0J2H4_ORYSJ, Q6ES21_ORYSJ, Q7XIL6_ORYSJ -> Mixed, incl. Domain of unknown function DUF3778, and Respiratory supercomplex factor 2, mitochondrial
A0A0N7KRV1, A0A0P0WV73, A0A0P0XQE0, A0A0P0XVX8, C7J9B2_ORYSJ, Q0DG23_ORYSJ, Q0DWI0_ORYSJ, Q0J3B0_ORYSJ, Q0JLN8_ORYSJ, Q53MM4_ORYSJ, Q5Z663_ORYSJ, Q5Z7K9_ORYSJ, Q5Z809_ORYSJ, Q5Z811_ORYSJ, Q5ZBJ9_ORYSJ, Q67IU1_ORYSJ, Q6H7J7_ORYSJ, Q6K8E9_ORYSJ, Q6Z7R3_ORYSJ, Q6ZGX9_ORYSJ -> Mixed, incl. Domain of unknown function DUF547, and Fanconi anaemia nuclear complex
A0A0N7KRV1, A0A0P0WV73, A0A0P0XQE0, A0A0P0XVX8, Q0DG23_ORYSJ, Q0JLN8_ORYSJ, Q53MM4_ORYSJ, Q5Z663_ORYSJ, Q5Z809_ORYSJ, Q5Z811_ORYSJ, Q67IU1_ORYSJ, Q6K8E9_ORYSJ, Q6Z7R3_ORYSJ -> Mixed, incl. Domain of unknown function DUF547, and miRNA-mediated gene silencing
A0A0N7KRV1, A0A0P0WV73, Q0JLN8_ORYSJ, Q5Z663_ORYSJ, Q5Z809_ORYSJ, Q5Z811_ORYSJ -> Mixed, incl. Ternary complex factor MIP1, leucine-zipper, and MYB-CC type transfactor, LHEQLE motif
C7J9B2_ORYSJ, Q0DWI0_ORYSJ, Q0J3B0_ORYSJ, Q5Z7K9_ORYSJ, Q6H7J7_ORYSJ -> Fanconi anaemia nuclear complex, and Lon protease, N-terminal domain superfamily
